Pathway: Taurine and hypotaurine metabolism - Alistipes sp. dk3624
KEGG pathway ald00430
Organism: Alistipes sp. dk3624 (Prokaryotes > Bacteria > Bacteroidota > Alistipes)
Genes are placed on KEGG's reference pathway by orthology. The organism may not use every step.
Class: Metabolism > Metabolism of other amino acids

Phosphate acetyltransferase-acetate kinase pathway, acetyl-CoA => acetate (module M00579, complete in this genome):
1. Acetyl-CoA <=> Acetyl phosphate. Acetyl-CoA + Orthophosphate <=> CoA + Acetyl phosphate (R00230, EC 2.3.1.8). Catalysed by phosphate acetyltransferase: pta (GFH31_00725).
2. Acetyl phosphate <=> Acetate. ATP + Acetate <=> ADP + Acetyl phosphate (R00315, EC 2.7.2.1). Catalysed by acetate kinase: GFH31_00730.

Further reactions:
* L-Cysteate => Taurine. L-Cysteate <=> Taurine + CO2 (R01682, EC 4.1.1.15). Catalysed by glutamate decarboxylase: GFH31_12175.
* 3-Sulfino-L-alanine => Hypotaurine. 3-Sulfino-L-alanine <=> Hypotaurine + CO2 (R02466, EC 4.1.1.15). Catalysed by glutamate decarboxylase: GFH31_12175.

Compounds on the reference map, across all species:
Pyruvate; Acetyl-CoA; L-Glutamate; 2-Oxoglutarate; Acetate; L-Alanine; Acetaldehyde; Sulfite; L-Cysteine; Acetyl phosphate; Taurine; L-Cysteate; Hypotaurine; Sulfoacetaldehyde; 3-Sulfino-L-alanine; Cysteamine; Taurocyamine; N-Phosphotaurocyamine; Taurocholate; 2-Hydroxyethanesulfonate; 5-L-Glutamyl-taurine; Aminoacetaldehyde; Sulfoacetate; Sulfoacetyl-CoA

Modules complete in this genome:
* Phosphate acetyltransferase-acetate kinase pathway, acetyl-CoA => acetate (M00579)

Related pathways:
* Cysteine and methionine metabolism; Cyanoamino acid metabolism; Glutathione metabolism; Pyruvate metabolism; Sulfur metabolism
